Riboflavin metabolism - Hirschia baltica
KEGG pathway hba00740
Organism: Hirschia baltica (Prokaryotes > Bacteria > Alphaproteobacteria > Hirschia)
Derived from the reference map by orthology, which does not show that the pathway is active here.
Class: Metabolism > Metabolism of cofactors and vitamins

Riboflavin biosynthesis, plants and bacteria, GTP => riboflavin/FMN/FAD (module M00125, partly present):
Step 1: GTP => 2,5-Diamino-6-(5-phospho-D-ribosylamino)pyrimidin-4(3H)-one. GTP + 4 H2O <=> Formate + 2,5-Diamino-6-(5-phospho-D-ribosylamino)pyrimidin-4(3H)-one + 2 Orthophosphate (R00425, EC 3.5.4.25). Catalysed by 3,4-dihydroxy 2-butanone 4-phosphate synthase / GTP cyclohydrolase II: Hbal_1377.
Step 2: 2,5-Diamino-6-(5-phospho-D-ribosylamino)pyrimidin-4(3H)-one => 5-Amino-6-(5'-phosphoribosylamino)uracil. 2,5-Diamino-6-(5-phospho-D-ribosylamino)pyrimidin-4(3H)-one + H2O <=> 5-Amino-6-(5'-phosphoribosylamino)uracil + Ammonia (R03459, EC 3.5.4.26). Catalysed by diaminohydroxyphosphoribosylaminopyrimidine deaminase / 5-amino-6-(5-phosphoribosylamino)uracil reductase: Hbal_0048.
Step 3: 5-Amino-6-(5'-phosphoribosylamino)uracil => 5-Amino-6-(5'-phospho-D-ribitylamino)uracil. 5-Amino-6-(5'-phospho-D-ribitylamino)uracil + NADP+ <=> 5-Amino-6-(5'-phosphoribosylamino)uracil + NADPH + H+ (R03458, EC 1.1.1.193). Catalysed by diaminohydroxyphosphoribosylaminopyrimidine deaminase / 5-amino-6-(5-phosphoribosylamino)uracil reductase: Hbal_0048.
Step 4: 5-Amino-6-(5'-phospho-D-ribitylamino)uracil => 5-Amino-6-(1-D-ribitylamino)uracil. Reaction R07280. No gene is listed for this step.
Step 5: New starting compound: D-Ribulose 5-phosphate => L-3,4-Dihydroxybutan-2-one 4-phosphate. D-Ribulose 5-phosphate <=> L-3,4-Dihydroxybutan-2-one 4-phosphate + Formate (R07281, EC 4.1.99.12). Catalysed by 3,4-dihydroxy 2-butanone 4-phosphate synthase / GTP cyclohydrolase II: Hbal_1377.
Step 6: 5-Amino-6-(1-D-ribitylamino)uracil + L-3,4-Dihydroxybutan-2-one 4-phosphate => 6,7-Dimethyl-8-(D-ribityl)lumazine. 5-Amino-6-(1-D-ribitylamino)uracil + L-3,4-Dihydroxybutan-2-one 4-phosphate <=> 6,7-Dimethyl-8-(D-ribityl)lumazine + 2 H2O + Orthophosphate (R04457, EC 2.5.1.78). Catalysed by 6,7-dimethyl-8-ribityllumazine synthase: Hbal_1378.
Step 7: 6,7-Dimethyl-8-(D-ribityl)lumazine => Riboflavin. 2 6,7-Dimethyl-8-(D-ribityl)lumazine <=> Riboflavin + 5-Amino-6-(1-D-ribitylamino)uracil (R00066, EC 2.5.1.9). Catalysed by riboflavin synthase: Hbal_1376.
Step 8: Riboflavin => FMN. ATP + Riboflavin <=> ADP + FMN (R00549, EC 2.7.1.26). Catalysed by riboflavin kinase / FMN adenylyltransferase: Hbal_0981.
Step 9: FMN => FAD. ATP + FMN <=> Diphosphate + FAD (R00161, EC 2.7.7.2). Catalysed by riboflavin kinase / FMN adenylyltransferase: Hbal_0981.

Further reactions:
* FMN => Reduced FMN. Reduced FMN + NAD+ <=> FMN + NADH + H+ (R05705, EC 1.5.1.36, 1.5.1.42). Catalysed by flavin-dependent trigonelline monooxygenase, reductase component: Hbal_2540; sulfoquinovose monooxygenase component: Hbal_2869.
* FAD => FADH2. FADH2 + NAD+ <=> FAD + NADH + H+ (R09748, EC 1.5.1.36). Catalysed by flavin-dependent trigonelline monooxygenase, reductase component: Hbal_2540.
